Organism: Petunia axillaris
Source: MapMan bin assignment (PLAZA 5.0)

Component (1):
Peaxi162Scf00666g00008

Component (1):
Peaxi162Scf00688g00358

MapMan bin: RNA processing > RNA 5'-end capping > CBP80-CBP20 mRNA Cap-Binding complex (CBC)
Identifier: 16.1.3
Parent bin: RNA processing > RNA 5'-end capping
Child terms with annotated genes: RNA processing > RNA 5'-end capping > CBP80-CBP20 mRNA Cap-Binding complex (CBC) > component CBP80 (1); RNA processing > RNA 5'-end capping > CBP80-CBP20 mRNA Cap-Binding complex (CBC) > component CBP20 (1)
